Pentose and glucuronate interconversion in Mycetocola lacteus

Class: Carbohydrate metabolism. Proteins placed by automatic annotation (unreviewed entries).

Member: glucuronate isomerase (EC 5.3.1.12). Genes: D9V34_01460 (A0A3L7AVX7)
  D-glucuronate = D-fructuronate [RHEA:13049]
